Cellular respiration > glycolysis > cytosolic glycolysis > phosphoglycerate mutase
Secale cereale, MapMan bin assignment (PLAZA 5.0)

Identifier: 2.1.1.6
Parent bin: Cellular respiration > glycolysis > cytosolic glycolysis

Genes assigned to this bin (4):
- GWHGASIY037149
- GWHGASIY001037
- GWHGASIY042358
- GWHGASIY014177
